Predicted complex DAGLA-ST7L-ZNRF4
Organism: Homo sapiens
Complex Portal accession: CPX-16008

Components:
1. ST7L (Suppressor of tumorigenicity 7 protein-like, UniProt Q8TDW4)
2. ZNRF4 (E3 ubiquitin-protein ligase ZNRF4, UniProt Q8WWF5)
3. DAGLA (Diacylglycerol lipase-alpha, UniProt Q9Y4D2)

hu.MAP: huMAP3_05741.1
Evidence: machine learning method evidence used in automatic assertion (ECO:0008004)